A KEGG organism pathway
Organism: Candidatus Kaistella beijingensis (Prokaryotes > Bacteria > Bacteroidota > Kaistella)
Derived from the reference map by orthology, which does not show that the pathway is active here.

## Interactions and regulation (reference wiring, genes placed by orthology)
Key: -> activation, -| inhibition, => induced expression, =| repressed expression, --- binding, -+- dissociation, ..> indirect effect, -/- lost interaction, ... state change.
J4771_10770 [nagZ] -| J4771_01805 [blaI]/J4771_02180 [blaI] (indirect effect)
J4771_01805 [blaI]/J4771_02180 [blaI] =| bla
bla -| beta-Lactam antibiotics
beta-Lactam antibiotics -| J4771_09185 [mrcA]; J4771_09265 [mrdA]; J4771_08735 [ftsI]; the complex of J4771_00135 [acrB] group (J4771_00135 [acrB], J4771_03195 [acrB], J4771_09970 [acrB], J4771_10335 [acrB]) + J4771_00140 [acrA]/J4771_03190 [acrA]/J4771_09965 [acrA] + J4771_02145 [tolC] group (J4771_02145 [tolC], J4771_03180 [tolC], J4771_09110 [tolC], J4771_00130 [oprM], J4771_09975 [oprM])
beta-Lactam antibiotics -> J4771_02175 [blaR1]
J4771_02175 [blaR1] -| J4771_01805 [blaI]/J4771_02180 [blaI]

## Genes
J4771_10770: glycoside hydrolase family 3 protein [K01207; EC 3.2.1.52]
J4771_02175: hypothetical protein [K02172]
J4771_01805: BlaI/MecI/CopY family transcriptional regulator [K02171]
J4771_02180: BlaI/MecI/CopY family transcriptional regulator [K02171]
bla (J4771_00310): class A beta-lactamase, subclass A2 [K17836; EC 3.5.2.6]
J4771_00140: efflux RND transporter periplasmic adaptor subunit [K03585]
J4771_03190: efflux RND transporter periplasmic adaptor subunit [K03585]
J4771_09965: efflux RND transporter periplasmic adaptor subunit [K03585]
J4771_00135: efflux RND transporter permease subunit [K18138]
J4771_03195: efflux RND transporter permease subunit [K18138]
J4771_09970: efflux RND transporter permease subunit [K18138]
J4771_10335: efflux RND transporter permease subunit [K18138]
J4771_00130: TolC family protein [K18139]
J4771_09975: efflux transporter outer membrane subunit [K18139]
J4771_02145: TolC family protein [K12340]
J4771_03180: TolC family protein [K12340]
J4771_09110: TolC family protein [K12340]
J4771_09185: transglycosylase domain-containing protein [K05366; EC 2.4.99.28, 3.4.16.4]
J4771_09265: peptidoglycan glycosyltransferase [K05515; EC 3.4.16.4]
J4771_08735: peptidoglycan glycosyltransferase [K03587; EC 3.4.16.4]

Name of this pathway: beta-Lactam resistance - Candidatus Kaistella beijingensis
KEGG pathway kbe01501
Class: Human Diseases > Drug resistance: antimicrobial

## Modules complete in this genome
beta-Lactam resistance, Bla system (M00627)
